# External stimuli response > light > UV-B light > regulatory protein (RUP)

Organism: Calamus simplicifolius
Source: MapMan bin assignment (PLAZA 5.0)

Genes assigned to this bin (2):
- CALSI_Maker00037241
- CALSI_Maker00026900

Identifier: 26.1.3.3
Parent bin: External stimuli response > light > UV-B light
